Pathway: Tryptophan metabolism - Microvirga sp. 17 mud 1-3
KEGG pathway miv00380
Organism: Microvirga sp. 17 mud 1-3 (Prokaryotes > Bacteria > Alphaproteobacteria > Microvirga)
The steps and any description are KEGG's general ones. This genome's genes are matched to them by orthology.
Class: Metabolism > Amino acid metabolism

## Reactions
- L-Tryptophan => L-Formylkynurenine. L-Tryptophan + Oxygen <=> L-Formylkynurenine (R00678, EC 1.13.11.11). Catalysed by tryptophan 2,3-dioxygenase: kynA (C4E04_18975).
- 3-Hydroxyanthranilate => Cinnavalininate. 2 3-Hydroxyanthranilate + 4 Oxygen <=> Cinnavalininate + 2 Superoxide + 2 Hydrogen peroxide + 2 H+ (R02670, EC 1.11.1.6). Catalysed by catalase: C4E04_00855, C4E04_05945.
- Indole-3-acetaldehyde => Indole-3-acetate. Indole-3-acetaldehyde + NAD+ + H2O <=> Indole-3-acetate + NADH + H+ (R02678, EC 1.2.1.3). Catalysed by aldehyde dehydrogenase (NAD+): C4E04_07795, C4E04_14285, C4E04_15405.
- 3-Hydroxykynurenamine => 4,8-Dihydroxyquinoline. 3-Hydroxykynurenamine + Oxygen <=> 4,8-Dihydroxyquinoline + Ammonia + Hydrogen peroxide (R04907, EC 1.4.3.4). Catalysed by monoamine oxidase: C4E04_15005.
- 2-Oxoadipate => Glutaryl-CoA. 2-Oxoadipate + CoA + NAD+ <=> Glutaryl-CoA + CO2 + NADH + H+ (R01933, EC 1.2.1.-). Catalysed by dihydrolipoyl dehydrogenase: C4E04_02115, lpdA (C4E04_10005), lpdA (C4E04_15780); 2-oxoglutarate dehydrogenase E2 component (dihydrolipoamide succinyltransferase): C4E04_02110.
- Glutaryl-CoA => Crotonoyl-CoA. Glutaryl-CoA + Electron-transferring flavoprotein <=> Crotonoyl-CoA + Reduced electron-transferring flavoprotein + CO2 (R02488, EC 1.3.8.6). Catalysed by glutaryl-CoA dehydrogenase: C4E04_18535.
- Crotonoyl-CoA => (S)-3-Hydroxybutanoyl-CoA. (S)-3-Hydroxybutanoyl-CoA <=> Crotonoyl-CoA + H2O (R03026, EC 4.2.1.17). Catalysed by enoyl-CoA hydratase: C4E04_01540, C4E04_10960; 3-hydroxyacyl-CoA dehydrogenase / enoyl-CoA hydratase / 3-hydroxybutyryl-CoA epimerase: C4E04_16595.
- (S)-3-Hydroxybutanoyl-CoA => Acetoacetyl-CoA. (S)-3-Hydroxybutanoyl-CoA + NAD+ <=> Acetoacetyl-CoA + NADH + H+ (R01975, EC 1.1.1.35). Catalysed by 3-hydroxyacyl-CoA dehydrogenase / enoyl-CoA hydratase / 3-hydroxybutyryl-CoA epimerase: C4E04_16595.
- Acetoacetyl-CoA => Acetyl-CoA. 2 Acetyl-CoA <=> CoA + Acetoacetyl-CoA (R00238, EC 2.3.1.9). Catalysed by acetyl-CoA C-acetyltransferase: C4E04_02210, C4E04_02895, C4E04_16600.
- 5-Hydroxykynurenamine => 4,6-Dihydroxyquinoline. 5-Hydroxykynurenamine + H2O + Oxygen <=> 4,6-Dihydroxyquinoline + Ammonia + Hydrogen peroxide + H2O (R04908, EC 1.4.3.4). Catalysed by monoamine oxidase: C4E04_15005.
- Serotonin => 5-Hydroxyindoleacetaldehyde. Serotonin + H2O + Oxygen <=> 5-Hydroxyindoleacetaldehyde + Ammonia + Hydrogen peroxide (R02908, EC 1.4.3.4). Catalysed by monoamine oxidase: C4E04_15005.
- 5-Hydroxyindoleacetaldehyde => 5-Hydroxyindoleacetate. 5-Hydroxyindoleacetaldehyde + NAD+ + H2O <=> 5-Hydroxyindoleacetate + H+ + NADH (R04903, EC 1.2.1.3). Catalysed by aldehyde dehydrogenase (NAD+): C4E04_07795, C4E04_14285, C4E04_15405.
- Tryptamine => Indole-3-acetaldehyde. Tryptamine + H2O + Oxygen <=> Indole-3-acetaldehyde + Ammonia + Hydrogen peroxide (R02173, EC 1.4.3.4). Catalysed by monoamine oxidase: C4E04_15005.
